Erythritol degradation in Phyllobacterium myrsinacearum

Class: Carbohydrate metabolism. Proteins placed by automatic annotation (unreviewed entries).

Member: L-erythrulose-1-phosphate isomerase (EC 5.3.1.33). Genes: tpiA (C5750_05980, A0A2S9JZ78), tpiA (FHW16_004115, A0A839EQG5)
  L-erythrulose 1-phosphate = D-erythrulose 4-phosphate [RHEA:49588]
